Menaquinone biosynthesis in Paludibacterium purpuratum

Class: Quinol/quinone metabolism. Proteins placed by automatic annotation (unreviewed entries).

Sub-pathway: menaquinol from 1,4-dihydroxy-2-naphthoate
Step 2 of 2: demethylmenaquinone methyltransferase (EC 2.1.1.163); 2-methoxy-6-polyprenyl-1,4-benzoquinol methylase (EC 2.1.1.201). Genes: ubiE (DFP86_11323, A0A4R7AZ34)
  a 2-demethylmenaquinol + S-adenosyl-L-methionine = a menaquinol + S-adenosyl-L-homocysteine + H(+) [RHEA:42640]
  a 2-methoxy-6-(all-trans-polyprenyl)benzene-1,4-diol + S-adenosyl-L-methionine = a 5-methoxy-2-methyl-3-(all-trans-polyprenyl)benzene-1,4-diol + S-adenosyl-L-homocysteine + H(+) [RHEA:28286]
